Lipoate biosynthesis in Natranaerobius thermophilus JWNM-WN-LF

Genome GCF_000020005.1 (Clostridia); 1 of 3 orthologous groups present.

- LplA, Lipoate-protein ligase A (COG0095; EC 6.3.1.20): NTHER_RS11095 (WP_012448603.1, 329 aa)
  L-lysyl-[lipoyl-carrier protein] + (R)-lipoate + ATP = N(6)-[(R)-lipoyl]-L-lysyl-[lipoyl-carrier protein] + AMP + diphosphate + H(+)
Not found in this genome: LipA (COG0320), LipB (COG0321)
